Organism: Chenopodium quinoa
Source: MapMan bin assignment (PLAZA 5.0)

Subfamily ABCB transporter (35):
- LOC110716773 (ABC transporter B family member 25, mitochondrial-like)
- LOC110700790 (ABC transporter B family member 11-like)
- LOC110729719 (ABC transporter B family member 28-like)
- AUR62018336
- LOC110717047 (ABC transporter B family member 25, mitochondrial-like)
- LOC110712377 (ABC transporter B family member 26, chloroplastic-like)
- LOC110705066 (ABC transporter B family member 11-like)
- AUR62010913
- AUR62040559
- LOC110696646 (ABC transporter B family member 6-like)
- AUR62034389
- LOC110726308 (ABC transporter B family member 25-like)
- LOC110709334 (ABC transporter B family member 26, chloroplastic-like)
- LOC110706009 (ABC transporter B family member 6-like)
- LOC110704402 (ABC transporter B family member 15-like)
- AUR62018337
- LOC110734178 (ABC transporter B family member 11-like)
- AUR62037539
- AUR62030546
- AUR62016039
- AUR62018333
- AUR62021413
- LOC110732566 (ABC transporter B family member 2-like)
- LOC110704359 (ABC transporter B family member 15-like)
- LOC110689971 (ABC transporter B family member 9-like)
- LOC110728813 (ABC transporter B family member 9-like)
- LOC110722212 (ABC transporter B family member 25-like)
- AUR62037027
- LOC110730412 (ABC transporter B family member 19-like)
- LOC110729580 (ABC transporter B family member 29, chloroplastic-like)
- LOC110730158 (ABC transporter B family member 2-like)
- AUR62042509
- LOC110734736 (ABC transporter B family member 1-like)
- LOC110721128 (ABC transporter B family member 13-like)
- LOC110698484 (ABC transporter B family member 11-like)

Subfamily ABCC transporter (48):
LOC110686256 LOC110714235 AUR62029945 AUR62036484 LOC110718154 AUR62031471 LOC110694020 AUR62031472 LOC110729522 LOC110727888 LOC110694370 LOC110722638 LOC110697519 LOC110729524 LOC110739436 LOC110689699 LOC110739227 LOC110731673 LOC110729523 AUR62039414 LOC110700473 AUR62030841 LOC110738178 LOC110703276 LOC110698686
AUR62013807 LOC110710401 AUR62027001 AUR62023350 LOC110693920 AUR62021062 AUR62023918 LOC110698687 AUR62010792 AUR62031059 LOC110703275 LOC110693925 LOC110727889 LOC110693917 AUR62021061 LOC110728027 LOC110739226 AUR62023351 AUR62008296 AUR62043005 AUR62031058 LOC110712440 AUR62007660

Subfamily ABCD transporter (4):
AUR62024498 LOC110707327 LOC110683752 LOC110710278

MapMan bin: Solute transport > primary active transport > ABC superfamily > ABC1 family
Identifier: 24.1.3.1
Parent bin: Solute transport > primary active transport > ABC superfamily
Child terms with annotated genes: Solute transport > primary active transport > ABC superfamily > ABC1 family > subfamily ABCB transporter (35); Solute transport > primary active transport > ABC superfamily > ABC1 family > subfamily ABCC transporter (48); Solute transport > primary active transport > ABC superfamily > ABC1 family > subfamily ABCD transporter (4)
